Glutathione biosynthesis in Pseudoxanthomonas spadix BD-a59

Class: Sulfur metabolism. Proteins placed by automatic annotation (unreviewed entries).

Sub-pathway: glutathione from L-cysteine and L-glutamate
Step 2 of 2: glutathione synthase (EC 6.3.2.3). Genes: gshB (DSC_05290, G7UQ97)
  gamma-L-glutamyl-L-cysteine + glycine + ATP = glutathione + ADP + phosphate + H(+) [RHEA:13557]
